Pathway: Starch and sucrose metabolism - Methylocystis parvus
KEGG pathway mpar00500
Organism: Methylocystis parvus (Prokaryotes > Bacteria > Alphaproteobacteria > Methylocystis)
Genes are placed on KEGG's reference pathway by orthology. The organism may not use every step.
Only part of this genome's gene assignments is listed here.
Class: Metabolism > Carbohydrate metabolism

Glycogen biosynthesis, glucose-1P => glycogen/starch (module M00854, complete in this genome)
(1) D-Glucose 1-phosphate => UDP-glucose. UTP + D-Glucose 1-phosphate <=> Diphosphate + UDP-glucose (R00289, EC 2.7.7.9). Catalysed by UTP--glucose-1-phosphate uridylyltransferase: galU (F7D14_03680).
(2) UDP-glucose => Amylose. Reaction R00292.
(3) From the substrate of step 1: D-Glucose 1-phosphate => ADP-glucose. ATP + D-Glucose 1-phosphate <=> Diphosphate + ADP-glucose (R00948, EC 2.7.7.27). Catalysed by glucose-1-phosphate adenylyltransferase: glgC (F7D14_06700).
(4) ADP-glucose => Amylose. ADP-glucose + Amylose <=> ADP + Amylose (R02421, EC 2.4.1.21). Catalysed by starch synthase: F7D14_06695.
(5) Amylose <=> Starch (R02110, EC 2.4.1.18). Catalysed by 1,4-alpha-glucan branching enzyme: glgB (F7D14_06705).

Glycogen degradation, glycogen => glucose-6P (module M00855, partly present)
(1) Starch => D-Glucose 1-phosphate. Starch + Orthophosphate <=> Amylose + D-Glucose 1-phosphate (R02111, EC 2.4.1.1). Catalysed by glycogen phosphorylase: F7D14_03780; glycogen debranching enzyme: glgX (F7D14_06690).
(2) D-Glucose 1-phosphate <=> D-Glucose 6-phosphate (R08639, EC 5.4.2.2). Catalysed by phosphoglucomutase: F7D14_13095; phosphomannomutase / phosphoglucomutase: F7D14_14180.

Further reactions
D-Glucose 6-phosphate <=> D-Fructose 6-phosphate (R00771, EC 5.3.1.9). Catalysed by glucose-6-phosphate isomerase: F7D14_00830.
D-Glucose 1-phosphate + ADP-glucose => alpha-Maltose 1-phosphate. ADP-glucose + D-Glucose 1-phosphate <=> ADP + alpha-Maltose 1-phosphate (R11530, EC 2.4.1.342). Catalysed by alpha-maltose-1-phosphate synthase: F7D14_17215.
Cellulose => Cellodextrin. Cellulose + H2O <=> Cellulose + Cellodextrin (R11307, EC 3.2.1.4). Catalysed by endoglucanase: F7D14_17445, F7D14_18250.
Cellodextrin <=> Cellobiose (R11308, EC 3.2.1.4). Catalysed by endoglucanase: F7D14_17445, F7D14_18250.
D-Fructose => D-Fructose 6-phosphate. ATP + D-Fructose <=> ADP + D-Fructose 6-phosphate (R00760, EC 2.7.1.4). Catalysed by fructokinase: F7D14_12505.
UDP-glucose => Cellulose. UDP-glucose + Cellulose <=> UDP + Cellulose (R02889, EC 2.4.1.12). Catalysed by cellulose synthase (UDP-forming): bcsA (F7D14_04810).

Modules complete in this genome
Glycogen biosynthesis, glucose-1P => glycogen/starch (M00854)
